# Rexo1
Organism: Mus musculus (translated from human by orthology)
Evidence: text mining, prediction, high-throughput screens or automatic expansion of pathway diagrams; not curated as such by hand
Identifier: Q7TT28
Protein name: RNA exonuclease 1 homolog

Text-mined or predicted regulation:
1. Gsk3b (Glycogen synthase kinase-3 beta) acts on Rexo1 [NetworKIN; PMID 17570479]
2. Transcription factors without a cited paper, each regulates transcription of Rexo1: Cebpa, Egr1, Ets1, Tfap2c [PAZAR, DoRothEA confidence D]; Ctcf [ENCODE-proximal, JASPAR, PAZAR, DoRothEA confidence C]; E2f4, Znf263 [ARACNe-GTEx, PAZAR, DoRothEA confidence D]; E2f5, Zfp110, Zfp369 [ReMap, DoRothEA confidence D]; Hnf4a [HOCOMOCO, JASPAR, PAZAR, DoRothEA confidence C]; Stat1 [JASPAR, PAZAR, DoRothEA confidence C]